A KEGG organism pathway
Organism: Microbacterium triticisoli (Prokaryotes > Bacteria > Actinomycetota > Microbacterium)
Projected from a reference pathway through KEGG orthologs, so not all of it need apply to this organism.
Only part of this genome's gene assignments is listed here.

[Reaction sequence 1 (genes listed for only part of it)]
Step 1: 3-Methyl-2-oxobutanoic acid + Acetyl-CoA => alpha-Isopropylmalate. alpha-Isopropylmalate + CoA <=> Acetyl-CoA + 3-Methyl-2-oxobutanoic acid + H2O (R01213, EC 2.3.3.13). Catalysed by 2-isopropylmalate synthase: leuA (OED01_08930).
Step 2: alpha-Isopropylmalate <=> (2R,3S)-3-Isopropylmalate. alpha-Isopropylmalate <=> 2-Isopropylmaleate + H2O (R03968, EC 4.2.1.33). Catalysed by 3-isopropylmalate/(R)-2-methylmalate dehydratase small subunit: leuD (OED01_06875). Then: (2R,3S)-3-Isopropylmalate <=> 2-Isopropylmaleate + H2O (R04001, EC 4.2.1.33). Catalysed by 3-isopropylmalate/(R)-2-methylmalate dehydratase small subunit: leuD.
Step 3: (2R,3S)-3-Isopropylmalate => 4-Methyl-2-oxopentanoate. Reaction R04426 then R01652.

[Further reactions]
* Pyruvate => (S)-2-Acetolactate. (S)-2-Acetolactate + CO2 <=> 2 Pyruvate (R00226, EC 2.2.1.6). Catalysed by acetolactate synthase I/III small subunit: ilvN (OED01_06715).
* 2-Oxobutanoate => (S)-2-Aceto-2-hydroxybutanoate. Pyruvate + 2-Oxobutanoate <=> (S)-2-Aceto-2-hydroxybutanoate + CO2 (R08648, EC 2.2.1.6). Catalysed by acetolactate synthase I/III small subunit: ilvN.
* L-Threonine => 2-Oxobutanoate. L-Threonine <=> 2-Oxobutanoate + Ammonia (R00996, EC 4.3.1.19). Catalysed by threonine dehydratase: ilvA (OED01_04725).
* (R)-2-Methylmalate => 2-Methylmaleate. (R)-2-Methylmalate <=> 2-Methylmaleate + H2O (R03896, EC 4.2.1.35). Catalysed by 3-isopropylmalate/(R)-2-methylmalate dehydratase small subunit: leuD.
* 2-Methylmaleate => D-erythro-3-Methylmalate. 2-Methylmaleate + H2O <=> D-erythro-3-Methylmalate (R03898, EC 4.2.1.35). Catalysed by 3-isopropylmalate/(R)-2-methylmalate dehydratase small subunit: leuD.
* 3-Methyl-2-oxobutanoic acid <=> L-Valine. L-Valine + Pyruvate <=> 3-Methyl-2-oxobutanoic acid + L-Alanine (R01215, EC 2.6.1.66). Catalysed by alanine-synthesizing transaminase: OED01_05730.

Name of this pathway: Valine, leucine and isoleucine biosynthesis - Microbacterium triticisoli
KEGG pathway mimz00290
Class: Metabolism > Amino acid metabolism

[Modules complete in this genome]
* Leucine biosynthesis, 2-oxoisovalerate => 2-oxoisocaproate (M00432)
